Base excision repair - Rhizobium grahamii
KEGG pathway rgr03410
Organism: Rhizobium grahamii (Prokaryotes > Bacteria > Alphaproteobacteria > Rhizobium)
Genes are placed on KEGG's reference pathway by orthology. The organism may not use every step.
Class: Genetic Information Processing > Replication and repair

Base excision repair (BER) is the predominant DNA damage repair pathway for the processing of small base lesions, derived from oxidation and alkylation damages. BER is normally defined as DNA repair initiated by lesion-specific DNA glycosylases and completed by either of the two sub-pathways: short-patch BER where only one nucleotide is replaced and long-patch BER where 2-13 nucleotides are replaced. Each sub-pathway of BER relies on the formation of protein complexes that assemble at the site of the DNA lesion and facilitate repair in a coordinated fashion. This process of complex formation appears to provide an increase in specificity and efficiency to the BER pathway, thereby facilitating the maintenance of genome integrity by preventing the accumulation of highly toxic repair intermediates.

## Genes
* nth (FZ934_14185): endonuclease III [K10773; EC 3.2.2.-, 4.2.99.18]
* FZ934_11650: uracil-DNA glycosylase [K03648; EC 3.2.2.27]
* mutY (FZ934_02060): A/G-specific adenine glycosylase [K03575; EC 3.2.2.31]
* FZ934_11745: DNA-3-methyladenine glycosylase [K03652; EC 3.2.2.21]
* mutM (FZ934_18275): bifunctional DNA-formamidopyrimidine glycosylase/DNA-(apurinic or apyrimidinic site) lyase [K10563; EC 3.2.2.23, 4.2.99.18]
* FZ934_14825: DNA-3-methyladenine glycosylase 2 family protein [K01247; EC 3.2.2.21]
* FZ934_01125: DNA-3-methyladenine glycosylase I [K01246; EC 3.2.2.20]
* FZ934_09640: G/U mismatch-specific DNA glycosylase [K03649; EC 3.2.2.28]
* FZ934_03195: uracil-DNA glycosylase [K21929; EC 3.2.2.27]
* FZ934_10095: UdgX family uracil-DNA binding protein [K21929; EC 3.2.2.27]
* xth (FZ934_05520): exodeoxyribonuclease III [K01142; EC 3.1.11.2]
* xth (FZ934_15555): exodeoxyribonuclease III [K01142; EC 3.1.11.2]
* xth (FZ934_23575): exodeoxyribonuclease III [K01142; EC 3.1.11.2]
* polA (FZ934_17685): DNA polymerase I [K02335; EC 2.7.7.7]
* recJ (FZ934_05740): single-stranded-DNA-specific exonuclease RecJ [K07462; EC 3.1.-.-]
* ligA (FZ934_09200): NAD-dependent DNA ligase LigA [K01972; EC 6.5.1.2]
